# Carbohydrate metabolism > nucleotide sugar biosynthesis > UDP-D-xylose biosynthesis

Organism: Utricularia gibba
Source: MapMan bin assignment (PLAZA 5.0)

Carbohydrate metabolism > nucleotide sugar biosynthesis > UDP-D-xylose biosynthesis > UDP-D-glucuronic acid decarboxylase (7):
unitig_26.g10171, unitig_578.g15923, unitig_578.g16047, unitig_578.g16048, unitig_8.g3280, unitig_8.g3707, unitig_8.g3708

Carbohydrate metabolism > nucleotide sugar biosynthesis > UDP-D-xylose biosynthesis > UDP-D-apiose / UPD-D-xylose synthetase (2):
- unitig_22.g5658
- unitig_8.g3664

Identifier: 3.13.5
Parent bin: Carbohydrate metabolism > nucleotide sugar biosynthesis
Child terms with annotated genes: Carbohydrate metabolism > nucleotide sugar biosynthesis > UDP-D-xylose biosynthesis > UDP-D-glucuronic acid decarboxylase (7); Carbohydrate metabolism > nucleotide sugar biosynthesis > UDP-D-xylose biosynthesis > UDP-D-apiose / UPD-D-xylose synthetase (2)
